Organism: Lactuca sativa
Source: MapMan bin assignment (PLAZA 5.0)

Genes assigned to this bin (1):
- Lsat_1_v5_gn_8_46861

MapMan bin: Secondary metabolism > terpenoids > terpene biosynthesis > isopentenyl phosphate kinase
Identifier: 9.1.4.1
Parent bin: Secondary metabolism > terpenoids > terpene biosynthesis
